Arginine and proline metabolism in Listeria aquatica FSL S10 1188
Subsystem of EMBL GEMs Listeria aquatica FSL S10 1188, a genome-scale metabolic model of Listeria aquatica FSL S10 1188. It holds 14 reactions and 5 genes.
The model file names no subsystems; reactions are grouped by the subsystem or pathway that their identifiers have in BiGG, VMH, KEGG or MetaCyc, so a group may be only a fragment of its pathway.

reaction | equation | compartment | EC | gene rule | PMID
ADMDC: Adenosylmethionine decarboxylase | S-Adenosyl-L-methionine + H+ → S-Adenosylmethioninamine + CO2 | cytosol | 4.1.1.50 | - | -
SPMS: Spermidine synthase | S-Adenosylmethioninamine + Putrescine → 5-Methylthioadenosine + H+ + Spermidine | cytosol | 2.5.1.16 | - | -
MTAP: 5  methylthioadenosine phosphorylase | 5-Methylthioadenosine + Phosphate → Adenine + 5-Methylthio-5-deoxy-D-ribose 1-phosphate | cytosol | 2.4.2.28 | - | -
MTRI: 5-methylthioribose-1-phosphate isomerase | 5-Methylthio-5-deoxy-D-ribose 1-phosphate ⇌ 5-Methylthio-5-deoxy-D-ribulose 1-phosphate | cytosol | 5.3.1.23 | - | -
MDRPD: 5-Methylthio-5-deoxy-D-ribulose 1-phosphate dehydratase | 5-Methylthio-5-deoxy-D-ribulose 1-phosphate → H2O + 2,3-diketo-5-methylthio-1-phosphopentane | cytosol | 4.2.1.109 | - | -
DKMPPD2: 2 3 diketo 5 methylthio 1 phosphopentane degradation reaction | 3 H2O + 2,3-diketo-5-methylthio-1-phosphopentane → Formate + 6 H+ + Phosphate + 2-keto-4-methylthiobutyrate | cytosol | - | - | -
ARGDC: Arginine decarboxylase | L-Arginine + H+ → Agmatine + CO2 | cytosol | 4.1.1.19 | - | -
AGMT: Agmatinase | Agmatine + H2O → Putrescine + Urea | cytosol | 3.5.3.11 | WP_077913521.1 | -
CBPS: Carbamoyl-phosphate synthase (glutamine-hydrolysing) | 2 ATP + L-Glutamine + H2O + Bicarbonate → 2 ADP + Carbamoyl phosphate + L-Glutamate + 2 H+ + Phosphate | cytosol | 6.3.5.5 | WP_036071688.1 and WP_036071690.1 | -
GLU5K: Glutamate 5-kinase | ATP + L-Glutamate → ADP + L-Glutamate 5-phosphate | cytosol | 2.7.2.11 | - | -
G5SD: Glutamate-5-semialdehyde dehydrogenase | L-Glutamate 5-phosphate + H+ + Nicotinamide adenine dinucleotide phosphate - reduced → L-Glutamate 5-semialdehyde + Nicotinamide adenine dinucleotide phosphate + Phosphate | cytosol | 1.2.1.41 | WP_036074089.1 | -
G5SADs: L-glutamate 5-semialdehyde dehydratase (spontaneous) | L-Glutamate 5-semialdehyde → 1-Pyrroline-5-carboxylate + H+ + H2O | cytosol | - | none (spontaneous) | -
P5CR: Pyrroline-5-carboxylate reductase | 1-Pyrroline-5-carboxylate + 2 H+ + Nicotinamide adenine dinucleotide phosphate - reduced → Nicotinamide adenine dinucleotide phosphate + L-Proline | cytosol | 1.5.1.2 | WP_036073261.1 | -
P5CRx: Pyrroline-5-carboxylate reductase(nadh) | 1-Pyrroline-5-carboxylate + 2 H+ + Nicotinamide adenine dinucleotide - reduced → Nicotinamide adenine dinucleotide + L-Proline | cytosol | 1.5.99.8 | WP_036073261.1 | -